UDP-N-acetyl-alpha-D-glucosamine biosynthesis in Sphingomonas sanxanigenens DSM 19645 = NX02

Class: Nucleotide-sugar biosynthesis. Proteins placed by automatic annotation (unreviewed entries).

Sub-pathway: UDP-N-acetyl-alpha-D-glucosamine from N-acetyl-alpha-D-glucosamine 1-phosphate
Step 1 of 1: UDP-N-acetylglucosamine diphosphorylase (EC 2.7.7.23); glucosamine-1-phosphate N-acetyltransferase (EC 2.3.1.157). Genes: glmU (NX02_10555, W0ABY9)
  N-acetyl-alpha-D-glucosamine 1-phosphate + UTP + H(+) = UDP-N-acetyl-alpha-D-glucosamine + diphosphate [RHEA:13509]
  alpha-D-glucosamine 1-phosphate + acetyl-CoA = N-acetyl-alpha-D-glucosamine 1-phosphate + CoA + H(+) [RHEA:13725]
